AGORA2 Klebsiella pneumoniae ERR2221368: Respiration
Organism: Klebsiella pneumoniae ERR2221368
24 reactions and 12 genes.
Reactions are grouped by the subsystem they have in other AGORA2 strains.

1. ATP synthase (four protons for one ATP), periplasmatic
   ADP [cytoplasm] + 4 H+ [periplasm] + phosphate [cytoplasm] → ATP [cytoplasm] + H2O [cytoplasm] + 3 H+ [cytoplasm]

2. cytochrome oxidase bd (ubiquinol-8: 2 protons), periplasmatic
   2 H+ [cytoplasm] + 0.5 O2 [cytoplasm] + Ubiquinol-8 [cytoplasm] → H2O [cytoplasm] + 2 H+ [periplasm] + Ubiquinone-8 [cytoplasm]

3. formate dehydrogenase (quinone-8: 2 protons), periplasmatic
   Formate [cytoplasm] + 3 H+ [cytoplasm] + Ubiquinone-8 [cytoplasm] → CO2 [cytoplasm] + 2 H+ [periplasm] + Ubiquinol-8 [cytoplasm]

4. FMNH2-dependent monooxygenase, EC 1.14.14.5
   Reduced FMN + Isethionic acid + O2 → FMN + glycolaldehyde + H2O + H+ + Sulfite  (cytoplasm)
   Genes: ERR2221368.contigs.RAST.CDS.3812 or ERR2221368.contigs.RAST.CDS.3287 or ERR2221368.contigs.RAST.CDS.4540

5. FMNH2-dependent monooxygenase (methanesulfonate), EC 1.14.14.34, 1.14.14.5, 1.14.14.
   Reduced FMN + methanesulfonate + O2 → formaldehyde + FMN + H2O + H+ + Sulfite  (cytoplasm)
   Genes: ERR2221368.contigs.RAST.CDS.3812 or ERR2221368.contigs.RAST.CDS.4540 or ERR2221368.contigs.RAST.CDS.3287

6. FMNH2-dependent monooxygenase (ethanesulfonate)
   ethanesulfonate + Reduced FMN + O2 → Acetaldehyde + FMN + H2O + H+ + Sulfite  (cytoplasm)
   Genes: ERR2221368.contigs.RAST.CDS.3812 or ERR2221368.contigs.RAST.CDS.4540 or ERR2221368.contigs.RAST.CDS.3287

7. FMNH2-dependent monooxygenase (butanesulfonate), EC 1.14.14.5
   butanesulfonate + Reduced FMN + O2 → Butanal + FMN + H2O + H+ + Sulfite  (cytoplasm)
   Genes: ERR2221368.contigs.RAST.CDS.3287 or ERR2221368.contigs.RAST.CDS.4540 or ERR2221368.contigs.RAST.CDS.3812

8. FMN-dependent monooxygenase (hexanesulfonate)
   Reduced FMN + hexanesulfonate + O2 → FMN + H2O + H+ + hexanal + Sulfite  (cytoplasm)
   Genes: ERR2221368.contigs.RAST.CDS.3812 or ERR2221368.contigs.RAST.CDS.3287 or ERR2221368.contigs.RAST.CDS.4540

9. FMNH2-dependent monooxygenase (sulfoacetate)
   Reduced FMN + O2 + sulfoacetate → FMN + glyoxylate + H2O + H+ + Sulfite  (cytoplasm)
   Genes: ERR2221368.contigs.RAST.CDS.4540 or ERR2221368.contigs.RAST.CDS.3287 or ERR2221368.contigs.RAST.CDS.3812

10. frdo, EC 1.18.1.2
   Reduced ferredoxin + NADP+ → Oxidized ferredoxin + H+ + NADPH  (cytoplasm)
   Genes: ERR2221368.contigs.RAST.CDS.2606

11. hydrogenase (ubiquinone-8: 2 protons), periplasmatic
   Hydrogen [cytoplasm] + 2 H+ [cytoplasm] + Ubiquinone-8 [cytoplasm] → 2 H+ [periplasm] + Ubiquinol-8 [cytoplasm]

12. NADH dehydrogenase (ubiquinone-8 ), EC 1.6.5.3
   H+ + NADH + Ubiquinone-8 → NAD+ + Ubiquinol-8  (cytoplasm)
   Genes: ERR2221368.contigs.RAST.CDS.3686

13. NADH dehydrogenase (ubiquinone-8 & 3.5 protons), periplasmatic
   4.5 H+ [cytoplasm] + NADH [cytoplasm] + Ubiquinone-8 [cytoplasm] → 3.5 H+ [periplasm] + NAD+ [cytoplasm] + Ubiquinol-8 [cytoplasm]

14. Nitrate reductase (Ubiquinol-8), periplasmatic
   2 H+ [cytoplasm] + Nitrate [cytoplasm] + Ubiquinol-8 [cytoplasm] → H2O [cytoplasm] + 2 H+ [periplasm] + Nitrite [cytoplasm] + Ubiquinone-8 [cytoplasm]

15. nitrite Reductase (NADH), EC 1.7.1.15
   5 H+ + 3 NADH + Nitrite → 2 H2O + 3 NAD+ + Ammonium  (cytoplasm)
   Genes: ERR2221368.contigs.RAST.CDS.4423 and (ERR2221368.contigs.RAST.CDS.4422 or ERR2221368.contigs.RAST.CDS.2351) and ERR2221368.contigs.RAST.CDS.2352

16. Nitrite reductase (NADP), EC 1.7.1.4
   5 H+ + 3 NADPH + Nitrite → 2 H2O + 3 NADP+ + Ammonium  (cytoplasm)
   Genes: ERR2221368.contigs.RAST.CDS.2351 or ERR2221368.contigs.RAST.CDS.4422 or ERR2221368.contigs.RAST.CDS.2352

17. cytochrome oxidase bd (menaquinol-8: 2 protons), periplasmatic
   2 H+ [cytoplasm] + Menaquinol 8 [cytoplasm] + 0.5 O2 [cytoplasm] → H2O [cytoplasm] + 2 H+ [periplasm] + Menaquinone 8 [cytoplasm]

18. NADH dehydrogenase (menaquinone-8 & 0 protons), EC 1.6.5.3
   H+ + Menaquinone 8 + NADH → Menaquinol 8 + NAD+  (cytoplasm)
   Genes: ERR2221368.contigs.RAST.CDS.3686

19. Dimethyl sulfoxide reductase (Menaquinol 8), EC 1.8.5.3
   Dimethyl sulfoxide + Menaquinol 8 → Dimethyl sulfide + H2O + Menaquinone 8  (cytoplasm)
   Genes: (ERR2221368.contigs.RAST.CDS.3852 or ERR2221368.contigs.RAST.CDS.3853) and ERR2221368.contigs.RAST.CDS.2144 and unknown gene

20. Nitrate reductase (Menaquinol-8), periplasmatic
   2 H+ [cytoplasm] + Menaquinol 8 [cytoplasm] + Nitrate [cytoplasm] → H2O [cytoplasm] + 2 H+ [periplasm] + Menaquinone 8 [cytoplasm] + Nitrite [cytoplasm]

21. Trimethylamine N-oxide reductase (menaquinol 8), EC 1.6.6.9
   H+ + Menaquinol 8 + Trimethylamine N-oxide → H2O + Menaquinone 8 + trimethylamine  (cytoplasm)
   Genes: ERR2221368.contigs.RAST.CDS.2144 and (ERR2221368.contigs.RAST.CDS.3852 or ERR2221368.contigs.RAST.CDS.3853) and unknown gene

22. Dimethyl sulfoxide reductase (Demethylmenaquinol 8), EC 1.8.5.3
   2-Demethylmenaquinol 8 + Dimethyl sulfoxide → 2-Demethylmenaquinone 8 + Dimethyl sulfide + H2O  (cytoplasm)
   Genes: unknown gene and ERR2221368.contigs.RAST.CDS.2144 and (ERR2221368.contigs.RAST.CDS.3853 or ERR2221368.contigs.RAST.CDS.3852)

23. NADH dehydrogenase (demethylmenaquinone-8 & 0 protons), EC 1.6.5.3
   2-Demethylmenaquinone 8 + H+ + NADH → 2-Demethylmenaquinol 8 + NAD+  (cytoplasm)
   Genes: ERR2221368.contigs.RAST.CDS.3686

24. Trimethylamine N-oxide reductase (demethylmenaquinol 8), EC 1.6.6.9
   2-Demethylmenaquinol 8 + H+ + Trimethylamine N-oxide → 2-Demethylmenaquinone 8 + H2O + trimethylamine  (cytoplasm)
   Genes: ERR2221368.contigs.RAST.CDS.2144 and (ERR2221368.contigs.RAST.CDS.3852 or ERR2221368.contigs.RAST.CDS.3853) and unknown gene